Isopentenyl diphosphate biosynthesis via mevalonate pathway in Legionella adelaidensis

Class: Isoprenoid biosynthesis. Proteins placed by automatic annotation (unreviewed entries).

Other members. Genes: Lade_1779 (A0A0W0R0B3)
